L-methionine biosynthesis via salvage pathway in Pelagirhabdus alkalitolerans

Class: Amino-acid biosynthesis. Proteins placed by automatic annotation (unreviewed entries).

Sub-pathway: S-methyl-5-thio-alpha-D-ribose 1-phosphate from S-methyl-5'-thioadenosine (hydrolase route)
Step 1 of 2: adenosylhomocysteine nucleosidase (EC 3.2.2.9); methylthioadenosine nucleosidase (EC 3.2.2.16). Genes: mtnN (SAMN05421734_103216, A0A1G6HT40)
  S-methyl-5'-thioadenosine + H2O = 5-(methylsulfanyl)-D-ribose + adenine [RHEA:13617]
  S-adenosyl-L-homocysteine + H2O = S-(5-deoxy-D-ribos-5-yl)-L-homocysteine + adenine [RHEA:17805]
  5'-deoxyadenosine + H2O = 5-deoxy-D-ribose + adenine [RHEA:29859]
